Protein lipoylation via exogenous pathway in Texcoconibacillus texcoconensis

Class: Protein modification. Proteins placed by automatic annotation (unreviewed entries).

Sub-pathway: protein N(6)-(lipoyl)lysine from lipoate
Step 1 of 2: lipoate--protein ligase (EC 6.3.1.20). Genes: HNQ41_002182 (A0A840QRA7)
  L-lysyl-[lipoyl-carrier protein] + (R)-lipoate + ATP = N(6)-[(R)-lipoyl]-L-lysyl-[lipoyl-carrier protein] + AMP + diphosphate + H(+) [RHEA:49288]
